A KEGG organism pathway
Organism: Montipora capricornis (leaf plate montipora) (Eukaryotes > Animals > other Eumetazoa > Cnidarians)
Genes are placed on KEGG's reference pathway by orthology. The organism may not use every step.
Only part of this genome's gene assignments is listed here.

Reaction sequence 1 (genes listed for only part of it):
(1) Dolichyl phosphate => N-Acetyl-D-glucosaminyldiphosphodolichol. UDP-N-acetyl-alpha-D-glucosamine + Dolichyl phosphate <=> UMP + N-Acetyl-D-glucosaminyldiphosphodolichol (R05969, EC 2.7.8.15). Catalysed by UDP-N-acetylglucosamine--dolichyl-phosphate N-acetylglucosaminephosphotransferase: 138028686.
(2) N-Acetyl-D-glucosaminyldiphosphodolichol => N,N'-Chitobiosyldiphosphodolichol. UDP-N-acetyl-D-glucosamine + N-Acetyl-D-glucosaminyldiphosphodolichol <=> UDP + N,N'-Chitobiosyldiphosphodolichol (R05970, EC 2.4.1.141). Catalysed by beta-1,4-N-acetylglucosaminyltransferase: 138041982; beta-1,4-N-acetylglucosaminyltransferase: 138022833.
(3) N,N'-Chitobiosyldiphosphodolichol => (GlcNAc)2 (Man)1 (PP-Dol)1. GDP-D-mannose + N,N'-Chitobiosyldiphosphodolichol <=> GDP + G00003 (R05972, EC 2.4.1.142). Catalysed by beta-1,4-mannosyltransferase: 138014627.
(4) (GlcNAc)2 (Man)1 (PP-Dol)1 => (GlcNAc)2 (Man)2 (PP-Dol)1. GDP-D-mannose + G00003 <=> GDP + G00004 (R05973, EC 2.4.1.132). Catalysed by alpha-1,3/alpha-1,6-mannosyltransferase: 138023701.
(5) (GlcNAc)2 (Man)2 (PP-Dol)1 => (GlcNAc)2 (Man)3 (PP-Dol)1. GDP-D-mannose + G00004 <=> GDP + G00005 (R06238, EC 2.4.1.257). Catalysed by alpha-1,3/alpha-1,6-mannosyltransferase: 138023701.
(6) (GlcNAc)2 (Man)3 (PP-Dol)1 => (GlcNAc)2 (Man)4 (PP-Dol)1. Reaction R06127.
(7) (GlcNAc)2 (Man)4 (PP-Dol)1 => (GlcNAc)2 (Man)5 (PP-Dol)1. Reaction R06128.
(8) (GlcNAc)2 (Man)5 (PP-Dol)1 => (GlcNAc)2 (Man)6 (PP-Dol)1. Reaction R06258.
(9) (GlcNAc)2 (Man)6 (PP-Dol)1 => (GlcNAc)2 (Man)7 (PP-Dol)1. Dolichyl phosphate D-mannose + G10595 <=> Dolichyl phosphate + G10596 (R06259, EC 2.4.1.259). Catalysed by alpha-1,2-mannosyltransferase: 138029072.
(10) (GlcNAc)2 (Man)7 (PP-Dol)1 => (GlcNAc)2 (Man)8 (PP-Dol)1. Reaction R06260.
(11) (GlcNAc)2 (Man)8 (PP-Dol)1 => (GlcNAc)2 (Man)9 (PP-Dol)1. Dolichyl phosphate D-mannose + G10597 <=> Dolichyl phosphate + G00007 (R06261, EC 2.4.1.261). Catalysed by alpha-1,2-mannosyltransferase: 138029072.
(12) From the substrate of step 1: Dolichyl phosphate => Dolichyl beta-D-glucosyl phosphate. UDP-glucose + Dolichyl phosphate <=> UDP + Dolichyl beta-D-glucosyl phosphate (R01005, EC 2.4.1.117). Catalysed by dolichyl-phosphate beta-glucosyltransferase: 138016443.
(13) Dolichyl beta-D-glucosyl phosphate + (GlcNAc)2 (Man)9 (PP-Dol)1 => (Glc)1 (GlcNAc)2 (Man)9 (PP-Dol)1. Dolichyl D-glucosyl phosphate + G00007 <=> Dolichyl phosphate + G10598 (R06262, EC 2.4.1.267). Catalysed by alpha-1,3-glucosyltransferase: 138022846.
(14) (Glc)1 (GlcNAc)2 (Man)9 (PP-Dol)1 => (Glc)2 (GlcNAc)2 (Man)9 (PP-Dol)1. Dolichyl D-glucosyl phosphate + G10598 <=> Dolichyl phosphate + G10599 (R06263, EC 2.4.1.265). Catalysed by alpha-1,3-glucosyltransferase: 138015202.
(15) (Glc)2 (GlcNAc)2 (Man)9 (PP-Dol)1 => (Glc)3 (GlcNAc)2 (Man)9 (PP-Dol)1. Dolichyl D-glucosyl phosphate + G10599 <=> Dolichyl phosphate + G00008 (R06264, EC 2.4.1.256). Catalysed by alpha-1,2-glucosyltransferase: 138056703.

Reaction sequence 2 (genes listed for only part of it):
(1) (GlcNAc)3 (Man)5 (Asn)1 => (GlcNAc)3 (Man)3 (Asn)1. G00013 + 2 H2O <=> G00014 + 2 alpha-D-Mannose (R05984, EC 3.2.1.114). Catalysed by alpha-mannosidase II: 138042570.
(2) (GlcNAc)3 (Man)3 (Asn)1 => (GlcNAc)4 (Man)3 (Asn)1. UDP-N-acetyl-D-glucosamine + G00014 <=> UDP + G00015 (R05985, EC 2.4.1.143). Catalysed by alpha-1,6-mannosyl-glycoprotein beta-1,2-N-acetylglucosaminyltransferase: 138043766.
(3) (GlcNAc)4 (Man)3 (Asn)1 => (GlcNAc)5 (Man)3 (Asn)1. Reaction R05986.
(4) From the product of step 2: (GlcNAc)4 (Man)3 (Asn)1 => (GlcNAc)5 (Man)3 (Asn)1. UDP-N-acetyl-D-glucosamine + G00015 <=> UDP + G00020 (R05987, EC 2.4.1.145). Catalysed by alpha-1,3-mannosylglycoprotein beta-1,4-N-acetylglucosaminyltransferase A/B: 138016476.
(5) (GlcNAc)5 (Man)3 (Asn)1 => (GlcNAc)6 (Man)3 (Asn)1. Reaction R05991.
(6) (GlcNAc)6 (Man)3 (Asn)1 => (GlcNAc)7 (Man)3 (Asn)1. UDP-N-acetyl-D-glucosamine + G00021 <=> UDP + G00022 (R05992, EC 2.4.1.201). Catalysed by alpha-1,3-mannosylglycoprotein beta-1,4-N-acetylglucosaminyltransferase C: 138026145.
(7) From the product of step 2: (GlcNAc)4 (Man)3 (Asn)1 => Core fucose. GDP-L-fucose + G00015 <=> GDP + Core fucose (R05988, EC 2.4.1.68). Catalysed by glycoprotein 6-alpha-L-fucosyltransferase: 138049478.
(8) Core fucose => (Gal)2 (GlcNAc)4 (LFuc)1 (Man)3 (Asn)1. Reaction R05989.
(9) (Gal)2 (GlcNAc)4 (LFuc)1 (Man)3 (Asn)1 => DS 3. Reaction R05990.

Reaction sequence 3 (genes listed for only part of it):
(1) (Glc)3 (GlcNAc)2 (Man)9 (Asn)1 => (Glc)2 (GlcNAc)2 (Man)9 (Asn)1. H2O + G00009 <=> beta-D-Glucose + G00171 (R05979, EC 3.2.1.106). Catalysed by mannosyl-oligosaccharide glucosidase: 138043216.
(2) (Glc)2 (GlcNAc)2 (Man)9 (Asn)1 => (Glc)1 (GlcNAc)2 (Man)9 (Asn)1. Reaction R05980.
(3) (Glc)1 (GlcNAc)2 (Man)9 (Asn)1 => (GlcNAc)2 (Man)9 (Asn)1. Reaction R05981.
(4) (GlcNAc)2 (Man)9 (Asn)1 => (GlcNAc)2 (Man)8 (Asn)1. H2O + G00011 <=> D-Mannose + G10694 (R06722, EC 3.2.1.209). Catalysed by endoplasmic reticulum Man9GlcNAc2 1,2-alpha-mannosidase: 138022701.
(5) (GlcNAc)2 (Man)8 (Asn)1 => (GlcNAc)2 (Man)5 (Asn)1. G10694 + 3 H2O <=> G00012 + 3 D-Mannose (R12479, EC 3.2.1.113). Catalysed by mannosyl-oligosaccharide alpha-1,2-mannosidase: 138052648.

Further reactions:
- (Glc)3 (GlcNAc)2 (Man)9 (PP-Dol)1 + Protein asparagine => Dolichyl diphosphate + (Glc)3 (GlcNAc)2 (Man)9 (Asn)1. Protein asparagine + G00008 <=> Dolichyl diphosphate + G00009 (R05976, EC 2.4.99.18). Catalysed by dolichyl-diphosphooligosaccharide---protein glycosyltransferase subunit 1 (ribophorin I): 138016700; dolichyl-diphosphooligosaccharide---protein glycosyltransferase subunit 2 (ribophorin II): 138031294; dolichyl-diphosphooligosaccharide---protein glycosyltransferase subunit DDOST/WBP1: 138051813; dolichyl-diphosphooligosaccharide---protein glycosyltransferase subunit MAGT1/TUSC3: 138015874; oligosaccharyltransferase complex subunit OSTC: 138042812; transmembrane protein 258: 138042356; dolichyl-diphosphooligosaccharide--protein glycosyltransferase subunit KCP2: 138049994.
- Dolichol => Dolichyl phosphate. CTP + Dolichol <=> CDP + Dolichyl phosphate (R01018, EC 2.7.1.108). Catalysed by dolichol kinase: 138038304.
- GDP-mannose + Dolichyl phosphate => Dolichyl phosphate D-mannose. GDP-mannose + Dolichyl phosphate <=> GDP + Dolichyl phosphate D-mannose (R01009, EC 2.4.1.83). Catalysed by dolichol-phosphate mannosyltransferase: 138021991; dolichol phosphate-mannose biosynthesis regulatory protein: 138021489, 138021497; dolichol-phosphate mannosyltransferase subunit 3: 138056662.
- Dolichyl diphosphate => Dolichyl phosphate. Dolichyl diphosphate + H2O <=> Dolichyl phosphate + Orthophosphate (R01004, EC 3.6.1.43). Catalysed by dolichyldiphosphatase: 138031541.
- Polyprenol => Dolichol. Dolichol + NADP+ <=> Polyprenol + NADPH + H+ (R12299, EC 1.3.1.94). Catalysed by 3-oxo-5-alpha-steroid 4-dehydrogenase 3 / polyprenol reductase: 138021347.
- Polyprenol => ditrans,polycis-Polyprenal. Polyprenol + NAD+ <=> ditrans,polycis-Polyprenal + NADH + H+ (R13402, EC 1.1.1.441). Catalysed by polyprenol dehydrogenase [NAD(P)H]: 138016649.
- ditrans,polycis-Polyprenal => Dolichal. Dolichal + NADP+ <=> ditrans,polycis-Polyprenal + NADPH + H+ (R13444, EC 1.3.1.94). Catalysed by 3-oxo-5-alpha-steroid 4-dehydrogenase 3 / polyprenol reductase: 138021347.
- Dolichal => Dolichol. Dolichol + NADP+ <=> Dolichal + NADPH + H+ (R13403, EC 1.1.1.441). Catalysed by polyprenol dehydrogenase [NAD(P)H]: 138016649.

Interactions and regulation (reference wiring, genes placed by orthology):
- 138022701 [MAN1B] is linked to 138052648 [MAN1A_C] (relation type not given).

This pathway is N-Glycan biosynthesis - Montipora capricornis (leaf plate montipora).
KEGG pathway mcaz00510
Class: Metabolism > Glycan biosynthesis and metabolism

N-glycans or asparagine-linked glycans are major constituents of glycoproteins in eukaryotes. N-glycans are covalently attached to asparagine with the consensus sequence of Asn-X-Ser/Thr by an N-glycosidic bond, GlcNAc b1- Asn. Biosynthesis of N-glycans begins on the cytoplasmic face of the ER membrane with the transferase reaction of UDP-GlcNAc and the lipid-like precursor P-Dol (dolichol phosphate) to generate GlcNAc a1- PP-Dol. After sequential addition of monosaccharides by ALG glycosyltransferases, the N-glycan precursor is attached by the OST (oligosaccharyltransferase) complex to the polypeptide chain that is being synthesized and translocated through the ER membrane. The protein-bound N-glycan precursor is subsequently trimmed, extended, and modified in the ER and Golgi by a complex series of reactions catalyzed by membrane-bound glycosidases and glycosyltransferases. N-glycans thus synthesized are classified into three types: high-mannose type, complex type, and hybrid type. Defects in N-glycan biosynthesis lead to a variety of human diseases known as congenital disorders of glycosylation.

Modules complete in this genome:
- N-glycan precursor biosynthesis (M00055)
